MapMan bin: Solute transport > channels > CorA family > metal cation transporter (CorA)
Species: Asparagus officinalis
Database: MapMan bin assignment (PLAZA 5.0)
Identifier: 24.3.3.2
Parent bin: Solute transport > channels > CorA family

Genes assigned to this bin (6):
evm.TU.AsparagusV1_03.605.V1.1, evm.TU.AsparagusV1_07.2683.V1.1, evm.TU.AsparagusV1_05.800.V1.1, evm.TU.AsparagusV1_06.37.V1.1, evm.TU.AsparagusV1_05.799.V1.1, evm.TU.AsparagusV1_01.3597.V1.1
